Coenzyme A biosynthesis in Achromobacter insolitus

Class: Cofactor biosynthesis. Proteins placed by automatic annotation (unreviewed entries).

Sub-pathway: CoA from (R)-pantothenate
Step 1 of 5: pantothenate kinase (EC 2.7.1.33). Genes: coaX (LMG6000_02827, A0A6S7F9J2)
  (R)-pantothenate + ATP = (R)-4'-phosphopantothenate + ADP + H(+) [RHEA:16373]
Step 3 of 5: phosphopantothenoylcysteine decarboxylase (EC 4.1.1.36); phosphopantothenate--cysteine ligase (CTP) (EC 6.3.2.5). Genes: coaBC (LMG6000_05023, A0A6S7FD17)
  N-[(R)-4-phosphopantothenoyl]-L-cysteine + H(+) = (R)-4'-phosphopantetheine + CO2 [RHEA:16793]
  (R)-4'-phosphopantothenate + L-cysteine + CTP = N-[(R)-4-phosphopantothenoyl]-L-cysteine + CMP + diphosphate + H(+) [RHEA:19397]
Step 4 of 5: pantetheine-phosphate adenylyltransferase (EC 2.7.7.3). Genes: coaD (LMG6000_01240, A0A6S7F4R8)
  (R)-4'-phosphopantetheine + ATP + H(+) = 3'-dephospho-CoA + diphosphate [RHEA:19801]
Step 5 of 5: dephospho-CoA kinase (EC 2.7.1.24). Genes: coaE (LMG6000_04676, A0A6S7FFL1)
  3'-dephospho-CoA + ATP = ADP + CoA + H(+) [RHEA:18245]
